Alpha-ribazole biosynthesis in Janibacter indicus

Class: Nucleoside biosynthesis. Proteins placed by automatic annotation (unreviewed entries).

Sub-pathway: alpha-ribazole from 5,6-dimethylbenzimidazole
Step 1 of 2: nicotinate-nucleotide--dimethylbenzimidazole phosphoribosyltransferase (EC 2.4.2.21). Genes: ASJ30_05390 (A0A1L3MFC2)
  5,6-dimethylbenzimidazole + nicotinate beta-D-ribonucleotide = alpha-ribazole 5'-phosphate + nicotinate + H(+) [RHEA:11196]
